Organism: Streptomyces griseoaurantiacus. Proteins placed by automatic annotation (unreviewed entries).

Sub-pathway: L-ectoine from L-aspartate 4-semialdehyde
Step 1 of 3: diaminobutyrate--2-oxoglutarate transaminase (EC 2.6.1.76). Genes: ectB (OHN36_25390, A0A1G7V342)
  L-2,4-diaminobutanoate + 2-oxoglutarate = L-aspartate 4-semialdehyde + L-glutamate [RHEA:11160]
Step 3 of 3: ectoine synthase (EC 4.2.1.108). Genes: ectC (OHN36_25385, A0A1G7V4G8)
  (2S)-4-acetamido-2-aminobutanoate = L-ectoine + H2O [RHEA:17281]

Pathway: ectoine biosynthesis (amine and polyamine biosynthesis) in Streptomyces griseoaurantiacus.
